# Cytokine-cytokine receptor interaction - Bison bison bison (American bison)
KEGG pathway bbis04060
Organism: Bison bison bison (American bison) (Eukaryotes > Animals > Mammals > Artiodactyla)
Derived from the reference map by orthology, which does not show that the pathway is active here.
Class: Environmental Information Processing > Signaling molecules and interaction

Cytokines are soluble extracellular proteins or glycoproteins that are crucial intercellular regulators and mobilizers of cells engaged in innate as well as adaptive inflammatory host defenses, cell growth, differentiation, cell death, angiogenesis, and development and repair processes aimed at the restoration of homeostasis. Cytokines are released by various cells in the body, usually in response to an activating stimulus, and they induce responses through binding to specific receptors on the cell surface of target cells. Cytokines can be grouped by structure into different families and their receptors can likewise be grouped.

Interactions and regulation (reference wiring, genes placed by orthology)
- Key: -> activation, -| inhibition, => induced expression, =| repressed expression, --- binding, -+- dissociation, ..> indirect effect, -/- lost interaction, ... state change.
- IL6 -> the complex of IL6ST + IL6R
- 104984810 [IFNA] group (104984810 [IFNA], 104985507 [IFNA], 104989082 [IFNA], 104992606 [IFNA], 104994732 [IFNA], 104995056 [IFNA], 104996675 [IFNA], 104997583 [IFNA], 104999951 [IFNA], 105000964 [IFNA], 105003125 [IFNA]) -> the complex of IFNAR2 + IFNAR1
- TNF -> TNFRSF1A; TNFRSF1B
- CCL25 -> CCR9; ACKR4
- CCL19 -> ACKR4; CCR7
- CCL21 -> ACKR4; CCR7
- 105004026 [CCL3]/105004028 [CCL3]/105004031 [CCL3] -> CCR5
- 105004029 [CCL4] -> CCR5
- 104987311 [CXCL1_2_3]/104987339 [CXCL1_2_3] -> 105003757 [CXCR1]; CXCR2
- CXCL5 -> 105003757 [CXCR1]; CXCR2
- 104987314 [IL8]/104987320 [IL8] -> 105003757 [CXCR1]; CXCR2
- IL2 -> the complex of IL2RB + IL2RA; IL2RB
- IL4 -> IL4R
- IL7 -> IL7R
- IL11 -> the complex of IL11RA + IL6ST
- IL12A/IL12B -> the complex of IL12RB2 + IL12RB1
- IL23A -> the complex of IL12RB1 + IL23R
- IFNB1 group (IFNB1, 104983695 [IFNB], 104996149 [IFNB], 105000962 [IFNB], 105000963 [IFNB]) -> the complex of IFNAR2 + IFNAR1
- IFNW1 group (IFNW1, 104984800 [IFNW], 104985518 [IFNW], 104987340 [IFNW], 104987600 [IFNW], 104987608 [IFNW], 104989106 [IFNW], 104989116 [IFNW], 104990110 [IFNW], 104990743 [IFNW], 104990751 [IFNW], 104990914 [IFNW], 104990920 [IFNW], 104993421 [IFNW], 104994723 [IFNW], 104994758 [IFNW], 104995051 [IFNW], 104997916 [IFNW], 104998232 [IFNW], 104998233 [IFNW], 104998647 [IFNW], 104999944 [IFNW], 105003133 [IFNW], 105003523 [IFNW], 105003530 [IFNW]) -> the complex of IFNAR2 + IFNAR1
- IFNK -> the complex of IFNAR2 + IFNAR1
- IFNE -> the complex of IFNAR2 + IFNAR1
- IFNG -> the complex of IFNGR2 + IFNGR1
- LTA -> TNFRSF1A; TNFRSF1B; LTBR
- LTB -> LTBR
- TNFSF14 -> LTBR; TNFRSF6B
- FASLG -> TNFRSF6B; FAS
- TGFB1 is linked to the complex of TGFBR1 + TGFBR2 (relation type not given)
- TGFB2 is linked to the complex of TGFBR1 + TGFBR2 (relation type not given)
- TGFB3 is linked to the complex of TGFBR1 + TGFBR2 and the complex of ACVRL1 + TGFBR2 (relation type not given)
- GDF15 is linked to TGFBR2 (relation type not given)
- BMP2 -> the complex of BMPR1A + ACVR2A; the complex of BMPR1A + ACVR2B; the complex of BMPR1A + BMPR2; the complex of ACVR2A + BMPR1B; the complex of BMPR1B + ACVR2B; the complex of BMPR2 + BMPR1B
- BMP4 -> the complex of BMPR1A + ACVR2A; the complex of BMPR1A + ACVR2B; the complex of BMPR1A + BMPR2; the complex of ACVR2A + BMPR1B; the complex of BMPR1B + ACVR2B; the complex of BMPR2 + BMPR1B
- GDF5/104980570 [GDF5] -> the complex of BMPR1A + ACVR2A; the complex of BMPR1A + ACVR2B; the complex of BMPR1A + BMPR2; the complex of ACVR2A + BMPR1B; the complex of BMPR1B + ACVR2B; the complex of BMPR2 + BMPR1B
- CCL17 -> CCR4
- CCL22 -> CCR4
- CCL5 -> CCR4; CCR5; CCR3; CCR1/104992475 [CCR1]
- PPBP -> CXCR2
- 104987316 [PF4] -> CXCR3
- CXCL9 -> CXCR3
- CXCL10 -> CXCR3
- CXCL11 -> CXCR3
- IL9 -> IL9R
- IL21 -> IL21R
- IL27/EBI3 -> the complex of IL27RA + IL6ST
- IL1A -> the complex of IL1RAP + IL1R1; IL1R2
- IL1B -> the complex of IL1RAP + IL1R1; IL1R2
- IL1RN -> IL1R2
- IL1RN -| the complex of IL1RAP + IL1R1
- IL36RN -> the complex of IL1RAP + IL36R
- TNFSF15 -> TNFRSF6B; TNFRSF25
- TNFSF10 -> 104984204 [TNFRSF10A_B]/104994580 [TNFRSF10A_B]
- GDF2 is linked to the complex of ACVRL1 + ACVR2A and the complex of ACVRL1 + BMPR2 (relation type not given)
- BMP10 is linked to the complex of ACVRL1 + ACVR2A and the complex of ACVRL1 + BMPR2 (relation type not given)
- INHA is linked to ACVR2A and ACVR2B (relation type not given)
- BMP3 is linked to ACVR2B (relation type not given)
- 105004026 [CCL3]/105004028 [CCL3]/105004031 [CCL3] -> CCR1/104992475 [CCR1]
- 105003997 [CCL8] -> CCR5; ACKR4; CCR2; CCR1/104992475 [CCR1]
- CCL14 -> CCR1/104992475 [CCR1]
- CXCL13 -> CXCR3; CXCR5
- CXCL12 -> CXCR4; ACKR3
- CXCL16 -> CXCR6
- 105005553 [IL3] -> CSF2RB
- CLCF1 -> the complex of CNTFR + LIFR + IL6ST
- CNTF -> the complex of CNTFR + LIFR + IL6ST
- LIF -> the complex of LIFR + IL6ST
- IL36A -> the complex of IL1RAP + IL36R
- IL36B -> the complex of IL1RAP + IL36R
- IL36G -> the complex of IL1RAP + IL36R
- IL38 -> the complex of IL1RAP + IL36R
- IL37 -> the complex of IL18RAP + IL18R1
- IL18 -> the complex of IL18RAP + IL18R1
- EDA -> EDAR
- EDA -> EDA2R
- NGF -> NGFR
- GDF10 is linked to the complex of ACVR1B + ACVR2A (relation type not given)
- GDF11 is linked to the complex of TGFBR1 + ACVR2A, the complex of TGFBR1 + ACVR2B, the complex of ACVR1B + ACVR2A and the complex of ACVR1B + ACVR2B (relation type not given)
- CCL16 -> CCR1/104992475 [CCR1]
- 105004022 [CCL15_23] -> CCR1/104992475 [CCR1]
- 105004022 [CCL15_23] -> CCR3
- IL5 -> the complex of IL5RA + CSF2RB
- CSF2 -> the complex of CSF2RB + CSF2RA
- IL4 -> IL4R
- OSM -> the complex of LIFR + IL6ST
- OSM -> the complex of OSMR + IL6ST
- IL17A -> the complex of IL17RA + IL17RC
- IL33 -> the complex of IL33R + IL1RAP
- TNFSF11 -> TNFRSF11B; TNFRSF11A
- TNFSF12 -> TNFRSF12A
- CD70 -> CD27
- TNFSF8 -> TNFRSF8
- INHBA is linked to the complex of ACVR1B + ACVR2A and the complex of ACVR1B + ACVR2B (relation type not given)
- INHBB is linked to the complex of ACVR1B + ACVR2A, the complex of ACVR1B + ACVR2B, the complex of 104988651 [ACVR1C] + ACVR2A and the complex of 104988651 [ACVR1C] + ACVR2B (relation type not given)
- GDF3 is linked to the complex of ACVR1B + ACVR2A, the complex of ACVR1B + ACVR2B, the complex of 104988651 [ACVR1C] + ACVR2A and the complex of 104988651 [ACVR1C] + ACVR2B (relation type not given)
- NODAL is linked to the complex of ACVR1B + ACVR2A, the complex of ACVR1B + ACVR2B, the complex of 104988651 [ACVR1C] + ACVR2A and the complex of 104988651 [ACVR1C] + ACVR2B (relation type not given)
- MSTN -> the complex of TGFBR1 + ACVR2B; the complex of ACVR1B + ACVR2B
- BMP5 -> the complex of ACVR2A + ACVR1; the complex of ACVR1 + ACVR2B; the complex of BMPR2 + ACVR1; the complex of BMPR1A + ACVR2A; the complex of BMPR1A + ACVR2B; the complex of BMPR1A + BMPR2; the complex of BMPR1B + ACVR2A; the complex of BMPR1B + ACVR2B; the complex of BMPR2 + BMPR1B
- BMP6 -> the complex of ACVR2A + ACVR1; the complex of ACVR1 + ACVR2B; the complex of BMPR2 + ACVR1; the complex of BMPR1A + ACVR2A; the complex of BMPR1A + ACVR2B; the complex of BMPR1A + BMPR2; the complex of BMPR1B + ACVR2A; the complex of BMPR1B + ACVR2B; the complex of BMPR2 + BMPR1B
- BMP7 -> the complex of ACVR2A + ACVR1; the complex of ACVR1 + ACVR2B; the complex of BMPR2 + ACVR1; the complex of BMPR1A + ACVR2A; the complex of BMPR1A + ACVR2B; the complex of BMPR1A + BMPR2; the complex of BMPR1B + ACVR2A; the complex of BMPR1B + ACVR2B; the complex of BMPR2 + BMPR1B
- BMP8A/105004991 [BMP8] -> the complex of ACVR2A + ACVR1; the complex of ACVR1 + ACVR2B; the complex of BMPR2 + ACVR1; the complex of BMPR1A + ACVR2A; the complex of BMPR1A + ACVR2B; the complex of BMPR1A + BMPR2; the complex of BMPR1B + ACVR2A; the complex of BMPR1B + ACVR2B; the complex of BMPR2 + BMPR1B
- 105003994 [CCL2] -> CCR2
- 105003995 [CCL11] -> CCR3
- CCL24 -> CCR3
- CCL26 -> CCR3
- 104986217 [XCL] -> XCR1
- IL13 -> IL4R
- IL10 -> the complex of IL10RB + IL10RA
- IL19 -> the complex of IL20RA + IL20RB
- IL17F -> the complex of IL17RA + IL17RC
- IL17B -> IL17RB
- IL17C -> IL17RE
- CD40LG -> CD40
- TNFSF9 -> TNFRSF9
- TNFSF4 -> TNFRSF4
- TNFSF18 -> TNFRSF18
- GDF9 is linked to the complex of ACVR1B + BMPR2 (relation type not given)
- CCL27 -> CCR2; CCR3; CCR10
- CCL28 -> CCR3; CCR10
- CCL20 -> CCR6
- CX3CL1 -> CX3CR1
- EPO -> EPOR
- 105000612 [GH] -> GHR
- 104992619 [PRL] group (104992619 [PRL], 104992620 [PRL], 104992622 [PRL], 104992623 [PRL], 104992624 [PRL], 104992625 [PRL], 104992626 [PRL], 104992627 [PRL], 104992629 [PRL], 104992631 [PRL], 104992632 [PRL], 104992637 [PRL]) -> PRLR
- THPO -> MPL
- IL20 -> the complex of IL20RA + IL20RB; the complex of IL22RA1 + IL20RB
- IL24 -> the complex of IL20RA + IL20RB; the complex of IL22RA1 + IL20RB
- IL22 -> the complex of IL10RB + IL22RA1
- IL26 -> the complex of IL20RA + IL10RB
- IL25 -> the complex of IL17RB + IL17RA
- IL16 -> CD4
- TNFSF13 -> TNFRSF17; TNFRSF13B
- TNFSF13B -> TNFRSF17; TNFRSF13B; TNFRSF13C
- AMH is linked to the complex of ACVR1 + AMHR2 and the complex of BMPR1A + AMHR2 (relation type not given)
- CSF3 -> CSF3R
- LEP -> LEPR
- 104995334 [IFNL2_3] -> the complex of IL10RB + IFNLR1
- IL34 -> CSF1R
- CSF1 -> CSF1R

Genes
- EBI3 (104979680): interleukin-27 subunit beta [K24476]
- CD70 (104979735): CD70 antigen [K05470]
- TNFSF14 (104979736): tumor necrosis factor ligand superfamily member 14 [K05477]
- CCL25 (104979758): C-C motif chemokine 25 [K13072]
- EPOR (104979792): erythropoietin receptor [K05079]
- AMH (104979874): muellerian-inhibiting factor [K04665]
- TNFSF9 (104979919): tumor necrosis factor ligand superfamily member 9 [K05472]
- OSM (104980138): oncostatin-M [K05418]
- LIF (104980227): leukemia inhibitory factor [K05419]
- INHBA (104980396): LOW QUALITY PROTEIN: inhibin beta A chain [K04667]
- 104980570: growth differentiation factor 5 [K04664]
- IL1R2 (104980850): interleukin-1 receptor type 2 [K04387]
- IL1R1 (104980851): interleukin-1 receptor type 1 [K04386]
- IL36R (104980854): interleukin-1 receptor-like 2 [K05172]
- IL33R (104980855): interleukin-1 receptor-like 1 [K05171]
- IL18R1 (104980857): interleukin-18 receptor 1 [K05173]
- IL18RAP (104980858): LOW QUALITY PROTEIN: interleukin-18 receptor accessory protein [K05174]
- IL22RA1 (104981117): interleukin-22 receptor subunit alpha-1 [K05138]
- IFNLR1 (104981118): interferon lambda receptor 1 [K05140]
- IL18 (104981315): interleukin-18 isoform X1 [K05482]
- IL10RA (104981357): interleukin-10 receptor subunit alpha [K05134]
- CXCR5 (104981377): C-X-C chemokine receptor type 5 [K04190]
- NGF (104981573): beta-nerve growth factor [K02582]
- CSF1 (104981661): macrophage colony-stimulating factor 1 isoform X1 [K05453]
- IL25 (104982009): interleukin-25 [K05493]
- TNFSF13B (104982213): tumor necrosis factor ligand superfamily member 13B [K05476]
- LEP (104982352): leptin [K05424]
- CCL28 (104983352): C-C motif chemokine 28 isoform X1 [K05513]
- GHR (104983362): growth hormone receptor isoform X1 [K05080]
- CNTF (104983648): ciliary neurotrophic factor [K05420]
- 104983695: interferon beta [K05415]
- TNF (104983770): tumor necrosis factor isoform X1 [K03156]
- LTA (104983773): lymphotoxin-alpha [K05468]
- LTB (104983775): lymphotoxin-beta [K03157]
- 104984204: tumor necrosis factor receptor superfamily member 10B-like [K04722]
- IL1RN (104984406): interleukin-1 receptor antagonist protein isoform X1 [K05481]
- IL38 (104984407): interleukin-1 family member 10 [K05488]
- IL36RN (104984408): interleukin-36 receptor antagonist protein [K05483]
- IL36A (104984409): interleukin-36 alpha isoform X1 [K05484]
- IL37 (104984410): interleukin-37 isoform X1 [K05485]
- IL1B (104984411): interleukin-1 beta [K04519]
- IL1A (104984413): interleukin-1 alpha [K04383]
- IL36B (104984426): interleukin-36 beta [K05486]
- IL36G (104984427): interleukin-36 gamma [K05487]
- 104984800: interferon omega [K05440]
- 104984810: interferon alpha [K05414]
- CD40 (104985052): tumor necrosis factor receptor superfamily member 5 isoform X1 [K03160]
- TNFSF8 (104985126): tumor necrosis factor ligand superfamily member 8 [K05471]
- TNFSF15 (104985127): tumor necrosis factor ligand superfamily member 15 [K05478]
- TNFSF10 (104985206): tumor necrosis factor ligand superfamily member 10 isoform X1 [K04721]
- CCR8 (104985349): C-C chemokine receptor type 8 [K04183]
- CX3CR1 (104985357): CX3C chemokine receptor 1 [K04192]
- ACVR2B (104985363): activin receptor type-2B [K13596; EC 2.7.11.30]
- CCR4 (104985394): C-C chemokine receptor type 4 isoform X1 [K04179]
- TGFBR2 (104985407): TGF-beta receptor type-2 [K04388; EC 2.7.11.30]
- 104985507: interferon alpha [K05414]
- 104985518: interferon omega [K05440]
- BMP6 (104985639): bone morphogenetic protein 6 [K16620]
- BMP2 (104986042): bone morphogenetic protein 2 [K21283]
- TNFRSF6B (104986190): tumor necrosis factor receptor superfamily member 6B [K05143]
- 104986217: C motif chemokine [K05507]
- CCL20 (104986444): C-C motif chemokine 20 isoform X1 [K14625]
- IL4R (104986596): interleukin-4 receptor subunit alpha isoform X1 [K05071]
- IL21R (104986600): interleukin-21 receptor [K05075]
- IL27 (104986616): interleukin-27 subunit alpha [K22629]
- CXCR3 (104986704): C-X-C chemokine receptor type 3 [K04188]
- IL2RA (104986784): interleukin-2 receptor subunit alpha isoform X1 [K05068]
- IL15RA (104986786): interleukin-15 receptor subunit alpha isoform X1 [K05074]
- CLCF1 (104986970): cardiotrophin-like cytokine factor 1 isoform X1 [K05421]
- EPO (104987135): erythropoietin [K05437]
- CXCL11 (104987292): C-X-C motif chemokine 11 [K12672]
- CXCL10 (104987293): C-X-C motif chemokine 10 [K12671]
- CXCL9 (104987295): C-X-C motif chemokine 9 [K05416]
- 104987311: C-X-C motif chemokine 1/2/3 [K05505]
- 104987314: interleukin 8 [K10030]
- 104987316: platelet factor 4 [K05407]
- PPBP (104987317): platelet basic protein [K10029]
- CXCL5 (104987318): C-X-C motif chemokine 5 [K05506]
- 104987320: interleukin 8 [K10030]
- 104987339: C-X-C motif chemokine 1/2/3 [K05505]
- 104987340: interferon omega [K05440]
- IL6R (104987482): interleukin-6 receptor subunit alpha [K05055]
- FAS (104987521): tumor necrosis factor receptor superfamily member 6 [K04390]
- 104987600: interferon omega [K05440]
- 104987608: interferon omega [K05440]
- IL6 (104987936): interleukin-6 [K05405]
- IL23A (104988073): interleukin-23 subunit alpha [K05426]
- INHBC (104988117): inhibin beta C chain [K22688]
- INHBE (104988118): LOW QUALITY PROTEIN: inhibin beta E chain [K22689]
- GDF11 (104988152): growth/differentiation factor 11 [K22679]
- ACKR4 (104988292): atypical chemokine receptor 4 [K04186]
- IL12A (104988502): interleukin-12 subunit alpha [K05406]
- ACVR2A (104988599): activin receptor type-2A [K04670; EC 2.7.11.30]
- 104988651: activin receptor type-1C [K13568; EC 2.7.11.30]
- CCL21 (104988679): C-C motif chemokine 21 [K16062]
- CCL19 (104988681): C-C motif chemokine 19 isoform X1 [K05512]
- CCL27 (104988684): C-C motif chemokine 27 [K16598]
- IL11RA (104988685): interleukin-11 receptor subunit alpha [K05056]
- CNTFR (104988689): ciliary neurotrophic factor receptor subunit alpha [K05059]
- IL32 (104988887): interleukin-32 isoform X1 [K22632]
- TNFRSF12A (104988972): tumor necrosis factor receptor superfamily member 12A [K05149]
- 104989082: interferon alpha [K05414]
- 104989106: interferon omega [K05440]
- 104989116: interferon omega [K05440]
- CSF3R (104989482): granulocyte colony-stimulating factor receptor [K05061]
- IL22 (104989777): interleukin-22 isoform X1 [K05445]
- IL26 (104989778): interleukin-26 [K05446]
- IFNG (104989779): interferon gamma [K04687]
- BMP7 (104990020): bone morphogenetic protein 7 [K16621]
- 104990110: interferon omega [K05440]
- IL17RE (104990137): interleukin-17 receptor E isoform X1 [K05168]
- IL17RC (104990139): interleukin-17 receptor C isoform X1 [K05166]
- CCR10 (104990431): C-C chemokine receptor type 10 [K04185]
- CCR7 (104990505): C-C chemokine receptor type 7 isoform X1 [K04182]
- CSF3 (104990519): granulocyte colony-stimulating factor isoform X1 [K05423]
- NGFR (104990600): LOW QUALITY PROTEIN: tumor necrosis factor receptor superfamily member 16 [K02583]
- TNFRSF13B (104990653): tumor necrosis factor receptor superfamily member 13B isoform X1 [K05150]
- 104990743: interferon omega [K05440]
- 104990751: interferon omega [K05440]
- TNFSF12 (104990771): tumor necrosis factor ligand superfamily member 12 isoform X1 [K05474]
- TNFSF13 (104990898): tumor necrosis factor ligand superfamily member 13 [K05475]
- 104990914: interferon omega [K05440]
- 104990920: interferon omega [K05440]
- IL16 (104990921): pro-interleukin-16 isoform X1 [K22628]
- CCR6 (104991251): C-C chemokine receptor type 6 [K04181]
- TNFRSF13C (104991278): tumor necrosis factor receptor superfamily member 13C [K05151]
- IL17C (104991499): interleukin-17C [K05491]
- IFNGR1 (104991667): interferon gamma receptor 1 [K05132]
- IL20RA (104991668): interleukin-20 receptor subunit alpha [K05136]
- TGFB3 (104991770): transforming growth factor beta-3 [K13377]
- CXCL14 (104991843): C-X-C motif chemokine 14 [K10033]
- GDF9 (104991871): growth/differentiation factor 9 isoform X1 [K22673]
- IL9 (104991928): interleukin-9 [K05432]
- CD4 (104992179): T-cell surface glycoprotein CD4 isoform X1 [K06454]
- CD27 (104992201): CD27 antigen isoform X1 [K05144]
- LTBR (104992202): LOW QUALITY PROTEIN: tumor necrosis factor receptor superfamily member 3 [K03159]
- TNFRSF1A (104992338): tumor necrosis factor receptor superfamily member 1A [K03158]
- IL17RA (104992359): interleukin-17 receptor A [K05164]
- BMP10 (104992437): bone morphogenetic protein 10 [K22670]
- 104992475: LOW QUALITY PROTEIN: C-C chemokine receptor type 1-like [K04176]
- 104992606: interferon alpha [K05414]
- 104992619: prolactin [K05439]
- 104992620: prolactin [K05439]
- 104992622: prolactin [K05439]
- 104992623: prolactin [K05439]
- 104992624: prolactin [K05439]
- 104992625: prolactin [K05439]
- 104992626: prolactin [K05439]
- 104992627: prolactin [K05439]
- 104992629: prolactin [K05439]
- 104992631: prolactin [K05439]
- 104992632: prolactin [K05439]
- 104992637: prolactin [K05439]
- IL12RB1 (104992690): interleukin-12 receptor subunit beta-1 isoform X1 [K05063]
- CXCL13 (104992893): C-X-C motif chemokine 13 [K10032]
- BMP3 (104992908): bone morphogenetic protein 3 [K05496]
- 104993421: interferon omega [K05440]
- TGFBR1 (104993728): TGF-beta receptor type-1 [K04674; EC 2.7.11.30]
- GDF15 (104993873): growth/differentiation factor 15 [K05504]
- CXCL16 (104993955): C-X-C motif chemokine 16 [K10035]
- BMP4 (104994225): bone morphogenetic protein 4 [K04662]
- EDA (104994321): LOW QUALITY PROTEIN: ectodysplasin-A [K05480]
- 104994580: tumor necrosis factor receptor superfamily member 10B-like isoform X1 [K04722]
- BMPR1B (104994679): bone morphogenetic protein receptor type-1B isoform X1 [K13578; EC 2.7.11.30]
- 104994723: interferon omega [K05440]
- 104994732: interferon alpha [K05414]
- 104994758: interferon omega [K05440]
- BMP5 (104994865): bone morphogenetic protein 5 [K04663]
- IL11 (104994968): interleukin-11 [K05417]
- IL7 (104995049): interleukin-7 isoform X1 [K05431]
- 104995051: interferon omega [K05440]
- 104995056: interferon alpha [K05414]
- 104995334: interferon lambda 2/3 [K22669]
- TGFB1 (104995381): transforming growth factor beta-1 isoform X1 [K13375]
- GDF3 (104995479): growth/differentiation factor 3 [K22672]
- RELT (104995594): tumor necrosis factor receptor superfamily member 19L [K05156]
- FASLG (104995820): tumor necrosis factor ligand superfamily member 6 [K04389]
- TNFSF18 (104995822): tumor necrosis factor ligand superfamily member 18 [K05479]
- TNFSF4 (104995823): tumor necrosis factor ligand superfamily member 4 isoform X1 [K05469]
- TNFRSF1B (104995825): tumor necrosis factor receptor superfamily member 1B [K05141]
- TNFRSF8 (104995827): tumor necrosis factor receptor superfamily member 8 [K05145]
- TNFRSF9 (104995882): tumor necrosis factor receptor superfamily member 9 [K05146]
- TNFRSF25 (104995896): tumor necrosis factor receptor superfamily member 25 isoform X1 [K05160]
- TNFRSF18 (104995947): tumor necrosis factor receptor superfamily member 18 isoform X1 [K05154]
- TNFRSF4 (104996103): tumor necrosis factor receptor superfamily member 4 [K05142]
- LEPR (104996148): leptin receptor isoform X1 [K05062]
- 104996149: interferon beta [K05415]
- IL23R (104996165): interleukin-23 receptor isoform X1 [K05065]
- IL12RB2 (104996166): interleukin-12 receptor subunit beta-2 isoform X1 [K05064]
- RELL2 (104996237): RELT-like protein 2 [K26541]
- IL17B (104996299): interleukin-17B isoform X1 [K05490]
- CSF1R (104996310): macrophage colony-stimulating factor 1 receptor [K05090; EC 2.7.10.1]
- TNFRSF17 (104996427): tumor necrosis factor receptor superfamily member 17 [K05153]
- IL1RAP (104996445): interleukin-1 receptor accessory protein isoform X1 [K04723]
- IL34 (104996458): interleukin-34 isoform X1 [K22633]
- 104996675: interferon alpha [K05414]
- TNFRSF19 (104996817): tumor necrosis factor receptor superfamily member 19 [K05155]
- IL17D (104996853): interleukin-17D [K05492]
- IL17RB (104997110): interleukin-17 receptor B isoform X1 [K05165]
- NODAL (104997471): nodal homolog [K04666]
- RELL1 (104997573): RELT-like protein 1 isoform X1 [K26541]
- 104997583: interferon alpha [K05414]
- CXCL17 (104997641): VEGF coregulated chemokine 1 [K22627]
- 104997916: interferon omega [K05440]
- TGFB2 (104998204): transforming growth factor beta-2 isoform X1 [K13376]
- CD40LG (104998211): CD40 ligand [K03161]
- 104998232: interferon omega [K05440]
- 104998233: interferon omega [K05440]
- IFNE (104998240): interferon epsilon [K05442]
- IFNK (104998257): interferon kappa [K05441]
- IL6ST (104998380): interleukin-6 receptor subunit beta [K05060]
- IL31RA (104998381): interleukin-31 receptor subunit alpha isoform X1 [K22630]
- CXCR4 (104998489): C-X-C chemokine receptor type 4 [K04189]
- OSMR (104998537): oncostatin-M-specific receptor subunit beta [K05057]
- LIFR (104998541): leukemia inhibitory factor receptor [K05058]
- IL7R (104998559): interleukin-7 receptor subunit alpha [K05072]
- PRLR (104998561): prolactin receptor isoform X1 [K05081]
- 104998647: interferon omega [K05440]
- CSF2RA (104998745): granulocyte-macrophage colony-stimulating factor receptor subunit alpha isoform X1 [K05066]
- IL10 (104998829): interleukin-10 [K05443]
- IL24 (104998831): interleukin-24 [K22668]
- IL19 (104998877): interleukin-19 [K05444]
- IL20 (104998878): interleukin-20 [K22667]
- CCL26 (104998917): C-C motif chemokine 26 [K21096]
- CCL24 (104998918): C-C motif chemokine 24 [K21097]
- BMPR1A (104998982): bone morphogenetic protein receptor type-1A isoform X1 [K04673; EC 2.7.11.30]
- GDF2 (104998996): growth/differentiation factor 2 [K05503]
- GDF10 (104998997): bone morphogenetic protein 3B [K22674]
- CXCL12 (104999066): stromal cell-derived factor 1 [K10031]
- TNFSF11 (104999126): tumor necrosis factor ligand superfamily member 11 [K05473]
- TNFRSF11A (104999276): LOW QUALITY PROTEIN: tumor necrosis factor receptor superfamily member 11A [K05147]
- GDF5 (104999346): growth/differentiation factor 5 [K04664]
- IL12B (104999734): interleukin-12 subunit beta [K05425]
- IL27RA (104999826): interleukin-27 receptor subunit alpha [K19598]
- 104999944: interferon omega [K05440]
- 104999951: interferon alpha [K05414]
- THPO (105000030): thrombopoietin isoform X1 [K06854]
- 105000612: growth hormone [K05438]
- IFNB1 (105000961): interferon beta [K05415]
- 105000962: interferon beta [K05415]
- 105000963: interferon beta [K05415]
- 105000964: interferon alpha [K05414]
- IL33 (105000972): interleukin-33 [K12967]
- IFNW1 (105000985): LOW QUALITY PROTEIN: interferon omega-1 [K05440]
- IL9R (105001251): interleukin-9 receptor [K05073]
- ACVRL1 (105001534): serine/threonine-protein kinase receptor R3 [K13594; EC 2.7.11.30]
- ACVR1B (105001535): activin receptor type-1B [K13567; EC 2.7.11.30]
- AMHR2 (105001726): anti-Muellerian hormone type-2 receptor [K04672; EC 2.7.11.30]
- IL20RB (105001813): interleukin-20 receptor subunit beta isoform X1 [K05137]
- ACVR1 (105002415): activin receptor type-1 [K04675; EC 2.7.11.30]
- 105003125: interferon alpha [K05414]
- 105003133: interferon omega [K05440]
- IL21 (105003235): interleukin-21 isoform X1 [K05434]
- IL2 (105003236): interleukin-2 [K05429]
- CSF2RB (105003408): cytokine receptor common subunit beta [K04738]
- IL2RB (105003412): interleukin-2 receptor subunit beta [K05069]
- 105003523: interferon omega [K05440]
- 105003530: interferon omega [K05440]
- BMPR2 (105003668): bone morphogenetic protein receptor type-2 [K04671; EC 2.7.11.30]
- CXCR2 (105003756): C-X-C chemokine receptor type 2 [K05050]
- 105003757: C-X-C chemokine receptor type 2 [K04175]
- INHA (105003805): inhibin alpha chain [K05500]
- INHBB (105003819): inhibin beta B chain [K22687]
- 105003994: C-C motif chemokine 2 [K14624]
- 105003995: C-C motif chemokine 11 [K16597]
- 105003997: C-C motif chemokine 8 [K16596]
- CCL5 (105004018): C-C motif chemokine 5 [K12499]
- CCL16 (105004019): C-C motif chemokine 16 [K21093]
- CCL14 (105004020): C-C motif chemokine 14 [K21092]
- 105004022: C-C motif chemokine 15/23 [K05511]
- 105004026: C-C motif chemokine 3 [K05408]
- 105004028: C-C motif chemokine 3 [K05408]
- 105004029: C-C motif chemokine 4 [K12964]
- 105004031: C-C motif chemokine 3 [K05408]
- EDA2R (105004165): LOW QUALITY PROTEIN: tumor necrosis factor receptor superfamily member 27 [K05163]
- CCL17 (105004304): C-C motif chemokine 17 [K21083]
- CX3CL1 (105004306): fractalkine isoform X1 [K05508]
- CCL22 (105004307): C-C motif chemokine 22 [K21095]
- IL5RA (105004410): interleukin-5 receptor subunit alpha isoform X1 [K05067]
- ACKR3 (105004426): atypical chemokine receptor 3 [K04304]
- IFNGR2 (105004619): interferon gamma receptor 2 [K05133]
- IFNAR1 (105004621): interferon alpha/beta receptor 1 [K05130]
- IL10RB (105004622): interleukin-10 receptor subunit beta isoform X1 [K05135]
- IFNAR2 (105004624): interferon alpha/beta receptor 2 [K05131]
- CCR3 (105004701): C-C chemokine receptor type 3 [K04178]
- CCR2 (105004703): C-C chemokine receptor type 2 [K04177]
- CCR5 (105004704): C-C chemokine receptor type 5 [K04180]
- CCR1 (105004705): C-C chemokine receptor type 1 [K04176]
- XCR1 (105004706): chemokine XC receptor 1 [K04193]
- CXCR6 (105004708): C-X-C chemokine receptor type 6 [K04191]
- CCR9 (105004710): C-C chemokine receptor type 9 [K04184]
- MPL (105004973): thrombopoietin receptor [K05082]
- 105004991: bone morphogenetic protein 8 [K16622]
- BMP8A (105004992): bone morphogenetic protein 8A [K16622]
- MSTN (105005049): growth/differentiation factor 8 [K05497]
- EDAR (105005115): tumor necrosis factor receptor superfamily member EDAR [K05162]
- IL17F (105005146): interleukin-17F [K05494]
- IL17A (105005148): interleukin-17A [K05489]
- TNFRSF21 (105005274): tumor necrosis factor receptor superfamily member 21 [K05157]
- TNFRSF11B (105005434): tumor necrosis factor receptor superfamily member 11B [K05148]
- 105005553: interleukin 3 [K04736]
- CSF2 (105005554): granulocyte-macrophage colony-stimulating factor [K05427]
- IL5 (105005561): interleukin-5 [K05428]
- IL13 (105005563): interleukin-13 [K05435]
- IL4 (105005564): interleukin-4 [K05430]
